Lipoprotein biosynthesis (N-acyl transfer) in Gluconacetobacter johannae

Class: Protein modification. Proteins placed by automatic annotation (unreviewed entries).

Member: apolipoprotein N-acyltransferase (EC 2.3.1.269). Genes: lnt (HLH21_02380, A0A7W4J533)
  N-terminal S-1,2-diacyl-sn-glyceryl-L-cysteinyl-[lipoprotein] + a glycerophospholipid = N-acyl-S-1,2-diacyl-sn-glyceryl-L-cysteinyl-[lipoprotein] + a 2-acyl-sn-glycero-3-phospholipid + H(+) [RHEA:48228]
